Clusters of the STRING functional association network
Organism: Capsella rubella

Deoxyribose phosphate biosynthetic process, and Thymidine kinase: R0F3G9_9BRAS, R0FVM5_9BRAS, R0FWL1_9BRAS, R0GN04_9BRAS, R0HCI1_9BRAS, R0HKJ0_9BRAS, R0HMI4_9BRAS, R0HN00_9BRAS, R0I4R7_9BRAS, R0IP70_9BRAS
Pyrimidine deoxyribonucleoside monophosphate metabolic process: R0F3G9_9BRAS, R0FWL1_9BRAS, R0HKJ0_9BRAS, R0HMI4_9BRAS, R0I4R7_9BRAS
Phosphoribulokinase/uridine kinase, and Pyrimidine nucleoside catabolic process: R0F2G5_9BRAS, R0F558_9BRAS, R0F680_9BRAS, R0F8S7_9BRAS, R0F9J9_9BRAS, R0FAW1_9BRAS, R0FH04_9BRAS, R0FPV7_9BRAS, R0FWT5_9BRAS, R0GWZ0_9BRAS, R0H3Y3_9BRAS, R0HFN0_9BRAS, R0HU59_9BRAS, R0HUN4_9BRAS, R0IAC4_9BRAS, R0IKU1_9BRAS
UMP salvage, and CYTH domain: R0F2G5_9BRAS, R0F558_9BRAS, R0FAW1_9BRAS, R0FPV7_9BRAS, R0FWT5_9BRAS, R0GWZ0_9BRAS, R0H3Y3_9BRAS, R0HFN0_9BRAS, R0HUN4_9BRAS, R0IKU1_9BRAS
CYTH domain, and Uracil phosphoribosyltransferase activity: R0F2G5_9BRAS, R0FPV7_9BRAS, R0FWT5_9BRAS, R0HUN4_9BRAS, R0IKU1_9BRAS
Cytidine and deoxycytidylate deaminase zinc-binding region, and Adenosine deaminase: R0F680_9BRAS, R0F8S7_9BRAS, R0F9J9_9BRAS, R0FH04_9BRAS, R0HU59_9BRAS, R0IAC4_9BRAS
CTP synthase, and GTP-binding protein BipA, domain 3: R0FUW2_9BRAS, R0GTT6_9BRAS, R0HV35_9BRAS, R0I7C2_9BRAS, R0IHC0_9BRAS
Deoxyribonucleoside triphosphate biosynthetic process, and Glutaredoxin subgroup: R0F767_9BRAS, R0G2A4_9BRAS, R0GZG5_9BRAS, R0H3L5_9BRAS, R0HHR2_9BRAS
Mixed, incl. Nucleobase catabolic process, and Permease family: R0EV32_9BRAS, R0EWQ5_9BRAS, R0F861_9BRAS, R0FDX6_9BRAS, R0FG19_9BRAS, R0FPD5_9BRAS, R0FQ21_9BRAS, R0FTL0_9BRAS, R0FUH7_9BRAS, R0G4B6_9BRAS, R0GAV6_9BRAS, R0GB12_9BRAS, R0GHV5_9BRAS, R0GK79_9BRAS, R0GPU0_9BRAS, R0GQD6_9BRAS, R0GR64_9BRAS, R0GUN3_9BRAS, R0GV91_9BRAS, R0GWP0_9BRAS, R0GXR8_9BRAS, R0GXS3_9BRAS, R0H160_9BRAS, R0H9V5_9BRAS, R0H9Z5_9BRAS, R0HAC3_9BRAS, R0HBM2_9BRAS, R0HGR0_9BRAS, R0HLW5_9BRAS, R0IDM6_9BRAS, R0IFG0_9BRAS, R0IMQ0_9BRAS
Mixed, incl. Permease family, and De novo UMP biosynthetic process: R0EV32_9BRAS, R0F861_9BRAS, R0FDX6_9BRAS, R0FG19_9BRAS, R0FPD5_9BRAS, R0FQ21_9BRAS, R0G4B6_9BRAS, R0GAV6_9BRAS, R0GB12_9BRAS, R0GPU0_9BRAS, R0GQD6_9BRAS, R0GR64_9BRAS, R0GUN3_9BRAS, R0GV91_9BRAS, R0GWP0_9BRAS, R0H9V5_9BRAS, R0HAC3_9BRAS, R0HBM2_9BRAS, R0HGR0_9BRAS, R0IDM6_9BRAS, R0IMQ0_9BRAS
De novo UMP biosynthetic process, and Uracil catabolic process: R0F861_9BRAS, R0FDX6_9BRAS, R0FPD5_9BRAS, R0FQ21_9BRAS, R0GB12_9BRAS, R0GQD6_9BRAS, R0GR64_9BRAS, R0GUN3_9BRAS, R0GV91_9BRAS, R0GWP0_9BRAS, R0H9V5_9BRAS
De novo UMP biosynthetic process, and Sucrase/ferredoxin-like: R0FPD5_9BRAS, R0FQ21_9BRAS, R0GQD6_9BRAS, R0GUN3_9BRAS, R0GWP0_9BRAS, R0H9V5_9BRAS
Guanine transport, and Pyrimidine nucleobase salvage: R0EV32_9BRAS, R0G4B6_9BRAS, R0GAV6_9BRAS, R0HAC3_9BRAS, R0HBM2_9BRAS, R0HGR0_9BRAS
Purine nucleobase catabolic process, and Aldehyde oxidase/xanthine dehydrogenase: R0EWQ5_9BRAS, R0FTL0_9BRAS, R0FUH7_9BRAS, R0GHV5_9BRAS, R0GK79_9BRAS, R0GXR8_9BRAS, R0GXS3_9BRAS, R0H160_9BRAS, R0H9Z5_9BRAS, R0HLW5_9BRAS, R0IFG0_9BRAS
Purine nucleobase catabolic process: R0EWQ5_9BRAS, R0GHV5_9BRAS, R0GK79_9BRAS, R0GXS3_9BRAS, R0H160_9BRAS, R0IFG0_9BRAS
Riboflavin metabolism, and Pyrimidine 5-nucleotidase: R0ETZ7_9BRAS, R0F2L4_9BRAS, R0FFY9_9BRAS, R0FG14_9BRAS, R0FH35_9BRAS, R0FH39_9BRAS, R0FNP2_9BRAS, R0FPB9_9BRAS, R0FR97_9BRAS, R0FWL3_9BRAS, R0FXC3_9BRAS, R0FXY3_9BRAS, R0FY49_9BRAS, R0G9J2_9BRAS, R0GQ96_9BRAS, R0GQG7_9BRAS, R0GQW4_9BRAS, R0GRI8_9BRAS, R0GZT5_9BRAS, R0H6J5_9BRAS, R0HAB0_9BRAS, R0HFH5_9BRAS, R0HGQ5_9BRAS, R0HR16_9BRAS, R0HR25_9BRAS, R0HSN3_9BRAS, R0I000_9BRAS, R0I0D8_9BRAS, R0I0S0_9BRAS, R0I3Z2_9BRAS
Riboflavin metabolism, and Adenosine deaminase activity: R0ETZ7_9BRAS, R0F2L4_9BRAS, R0FFY9_9BRAS, R0FG14_9BRAS, R0FH35_9BRAS, R0FNP2_9BRAS, R0FR97_9BRAS, R0FWL3_9BRAS, R0FXC3_9BRAS, R0G9J2_9BRAS, R0GQ96_9BRAS, R0GQG7_9BRAS, R0GZT5_9BRAS, R0HAB0_9BRAS, R0HFH5_9BRAS, R0HGQ5_9BRAS, R0HR16_9BRAS, R0HR25_9BRAS, R0HSN3_9BRAS, R0I000_9BRAS, R0I0D8_9BRAS, R0I0S0_9BRAS, R0I3Z2_9BRAS
Riboflavin metabolism: R0ETZ7_9BRAS, R0F2L4_9BRAS, R0FFY9_9BRAS, R0FG14_9BRAS, R0FNP2_9BRAS, R0FR97_9BRAS, R0FXC3_9BRAS, R0G9J2_9BRAS, R0GQG7_9BRAS, R0GZT5_9BRAS, R0HAB0_9BRAS, R0HGQ5_9BRAS, R0HR16_9BRAS, R0HSN3_9BRAS, R0I000_9BRAS, R0I0D8_9BRAS, R0I3Z2_9BRAS
Riboflavin metabolic process: R0G9J2_9BRAS, R0GZT5_9BRAS, R0HR16_9BRAS, R0HSN3_9BRAS, R0I000_9BRAS
FMN adenylyltransferase activity, and Purple acid phosphatase: R0F2L4_9BRAS, R0FG14_9BRAS, R0FXC3_9BRAS, R0HAB0_9BRAS, R0HGQ5_9BRAS
Organellar ribosome, and rRNA binding: 6J23.13, R0EX93_9BRAS, R0EZ23_9BRAS, R0F164_9BRAS, R0F6H3_9BRAS, R0F7B9_9BRAS, R0FHA0_9BRAS, R0FHL9_9BRAS, R0FPQ4_9BRAS, R0FQA5_9BRAS, R0G697_9BRAS, R0G7F2_9BRAS, R0G7L4_9BRAS, R0G8B7_9BRAS, R0G9K7_9BRAS, R0GBD1_9BRAS, R0GBF7_9BRAS, R0GBM4_9BRAS, R0GBW0_9BRAS, R0GCA2_9BRAS, R0GJD2_9BRAS, R0GKJ3_9BRAS, R0GLC5_9BRAS, R0GMB2_9BRAS, R0GNH3_9BRAS, R0GNV6_9BRAS, R0GU02_9BRAS, R0GWU3_9BRAS, R0GZJ0_9BRAS, R0H165_9BRAS, R0H292_9BRAS, R0HCT0_9BRAS, R0HHJ5_9BRAS, R0HI66_9BRAS, R0HL10_9BRAS, R0HLC4_9BRAS, R0HLG5_9BRAS, R0HLU2_9BRAS, R0HM39_9BRAS, R0HPI8_9BRAS, R0HRU1_9BRAS, R0HU42_9BRAS, R0HUL1_9BRAS, R0HVV9_9BRAS, R0HY16_9BRAS, R0I0L9_9BRAS, R0I273_9BRAS, R0I2H4_9BRAS, R0I414_9BRAS, R0I5Z9_9BRAS, R0I779_9BRAS, R0I7F4_9BRAS, R0I7S1_9BRAS, R0IAL7_9BRAS, R0IBW4_9BRAS, R0ICQ8_9BRAS, R0IFV1_9BRAS, R0IJ80_9BRAS, R0IJH2_9BRAS, R0IJK4_9BRAS
Adenosine deaminase activity, and Nucleoside monophosphate catabolic process: R0FH35_9BRAS, R0FWL3_9BRAS, R0GQ96_9BRAS, R0HFH5_9BRAS, R0HR25_9BRAS, R0I0S0_9BRAS
Pyrimidine 5-nucleotidase, and Multiprotein bridging factor 1: R0FH39_9BRAS, R0FPB9_9BRAS, R0FXY3_9BRAS, R0GQW4_9BRAS, R0H6J5_9BRAS
Organellar ribosome, and rRNA binding: R0EX93_9BRAS, R0EZ23_9BRAS, R0F164_9BRAS, R0F6H3_9BRAS, R0F7B9_9BRAS, R0FHA0_9BRAS, R0FHL9_9BRAS, R0FPQ4_9BRAS, R0G697_9BRAS, R0G7F2_9BRAS, R0G7L4_9BRAS, R0G8B7_9BRAS, R0G9K7_9BRAS, R0GBD1_9BRAS, R0GBF7_9BRAS, R0GBM4_9BRAS, R0GBW0_9BRAS, R0GCA2_9BRAS, R0GJD2_9BRAS, R0GKJ3_9BRAS, R0GLC5_9BRAS, R0GMB2_9BRAS, R0GNH3_9BRAS, R0GNV6_9BRAS, R0GU02_9BRAS, R0GWU3_9BRAS, R0H165_9BRAS, R0HCT0_9BRAS, R0HHJ5_9BRAS, R0HL10_9BRAS, R0HLC4_9BRAS, R0HLG5_9BRAS, R0HLU2_9BRAS, R0HRU1_9BRAS, R0HU42_9BRAS, R0HUL1_9BRAS, R0HVV9_9BRAS, R0HY16_9BRAS, R0I2H4_9BRAS, R0I414_9BRAS, R0I5Z9_9BRAS, R0I779_9BRAS, R0I7F4_9BRAS, R0I7S1_9BRAS, R0ICQ8_9BRAS, R0IFV1_9BRAS, R0IJ80_9BRAS, R0IJH2_9BRAS, R0IJK4_9BRAS
Thiamine metabolism: R0F465_9BRAS, R0F9V9_9BRAS, R0G6T2_9BRAS, R0G6U6_9BRAS, R0G7C4_9BRAS, THI1, R0GAT0_9BRAS, R0GC60_9BRAS, R0GIR3_9BRAS, R0GP59_9BRAS, R0GR62_9BRAS, R0HB33_9BRAS, R0HN61_9BRAS, R0HRT4_9BRAS, R0I9N9_9BRAS, R0ILW2_9BRAS
Thiamine biosynthetic process: R0G6U6_9BRAS, R0G7C4_9BRAS, THI1, R0HRT4_9BRAS, R0ILW2_9BRAS
Thiamine binding, and Ribosome biogenesis GTPase RsgA: R0F465_9BRAS, R0GC60_9BRAS, R0GIR3_9BRAS, R0GP59_9BRAS, R0I9N9_9BRAS
Mixed, incl. Organellar large ribosomal subunit, and Ribosomal protein L6, conserved site: R0EX93_9BRAS, R0F6H3_9BRAS, R0F7B9_9BRAS, R0FHL9_9BRAS, R0G8B7_9BRAS, R0G9K7_9BRAS, R0GBM4_9BRAS, R0GBW0_9BRAS, R0GCA2_9BRAS, R0GJD2_9BRAS, R0GLC5_9BRAS, R0GMB2_9BRAS, R0GNH3_9BRAS, R0GWU3_9BRAS, R0H165_9BRAS, R0HHJ5_9BRAS, R0HL10_9BRAS, R0HLG5_9BRAS, R0HU42_9BRAS, R0HUL1_9BRAS, R0I5Z9_9BRAS, R0I7S1_9BRAS, R0IJ80_9BRAS, R0IJH2_9BRAS, R0IJK4_9BRAS
Mixed, incl. Nicotinate and nicotinamide metabolism, and Coenzyme A biosynthesis: R0EWD1_9BRAS, R0EXK7_9BRAS, R0F1G3_9BRAS, R0F846_9BRAS, R0FAK8_9BRAS, R0FFF9_9BRAS, R0FH07_9BRAS, R0FHK1_9BRAS, R0FKV0_9BRAS, R0FP62_9BRAS, R0FT54_9BRAS, R0FWR0_9BRAS, R0FXN4_9BRAS, R0G1T5_9BRAS, R0G2Y6_9BRAS, R0GAI9_9BRAS, R0GAR3_9BRAS, R0GCS5_9BRAS, R0GJN3_9BRAS, R0GK60_9BRAS, R0GLE5_9BRAS, R0GLI4_9BRAS, R0GNM4_9BRAS, R0GPK9_9BRAS, R0GQE5_9BRAS, R0GR81_9BRAS, R0GV35_9BRAS, R0H108_9BRAS, R0H4Q4_9BRAS, R0H6H0_9BRAS, R0H8I8_9BRAS, R0HDL3_9BRAS, R0HH18_9BRAS, R0HLH0_9BRAS, R0HP87_9BRAS, R0HRF6_9BRAS, R0HRU9_9BRAS, R0HXS5_9BRAS, R0HZZ9_9BRAS, R0I0Y3_9BRAS, R0I527_9BRAS, R0IHS5_9BRAS, R0IIS8_9BRAS
Nicotinate and nicotinamide metabolism, and Mitochondrial pyruvate carrier: R0EWD1_9BRAS, R0EXK7_9BRAS, R0F846_9BRAS, R0FAK8_9BRAS, R0FFF9_9BRAS, R0FH07_9BRAS, R0FHK1_9BRAS, R0FKV0_9BRAS, R0FP62_9BRAS, R0FXN4_9BRAS, R0G1T5_9BRAS, R0GAR3_9BRAS, R0GJN3_9BRAS, R0GLE5_9BRAS, R0GLI4_9BRAS, R0GPK9_9BRAS, R0GQE5_9BRAS, R0GV35_9BRAS, R0H108_9BRAS, R0H4Q4_9BRAS, R0H8I8_9BRAS, R0HDL3_9BRAS, R0HH18_9BRAS, R0HLH0_9BRAS, R0HRU9_9BRAS, R0HXS5_9BRAS, R0HZZ9_9BRAS, R0I0Y3_9BRAS
Nicotinate and nicotinamide metabolism, and Isochorismatase-like: R0EWD1_9BRAS, R0EXK7_9BRAS, R0FAK8_9BRAS, R0FFF9_9BRAS, R0FH07_9BRAS, R0FP62_9BRAS, R0FXN4_9BRAS, R0GAR3_9BRAS, R0GJN3_9BRAS, R0GLE5_9BRAS, R0GLI4_9BRAS, R0GQE5_9BRAS, R0GV35_9BRAS, R0H108_9BRAS, R0H4Q4_9BRAS, R0H8I8_9BRAS, R0HH18_9BRAS, R0HLH0_9BRAS, R0HRU9_9BRAS, R0HXS5_9BRAS, R0HZZ9_9BRAS, R0I0Y3_9BRAS
Nicotinate and nicotinamide metabolism, and Isochorismatase-like: R0EWD1_9BRAS, R0FAK8_9BRAS, R0FFF9_9BRAS, R0FP62_9BRAS, R0FXN4_9BRAS, R0GJN3_9BRAS, R0GLE5_9BRAS, R0GLI4_9BRAS, R0GQE5_9BRAS, R0GV35_9BRAS, R0H108_9BRAS, R0H8I8_9BRAS, R0HH18_9BRAS, R0HRU9_9BRAS, R0HXS5_9BRAS, R0HZZ9_9BRAS, R0I0Y3_9BRAS
NAD biosynthetic process, and Isochorismatase-like: R0EWD1_9BRAS, R0FAK8_9BRAS, R0FP62_9BRAS, R0FXN4_9BRAS, R0GQE5_9BRAS, R0H108_9BRAS, R0H8I8_9BRAS, R0HH18_9BRAS, R0HRU9_9BRAS, R0I0Y3_9BRAS
Pyridine nucleotide salvage, and Isochorismatase-like: R0FAK8_9BRAS, R0FXN4_9BRAS, R0H8I8_9BRAS, R0HRU9_9BRAS, R0I0Y3_9BRAS
Mixed, incl. Ribosomal protein L6, conserved site, and Ribosomal protein L22, bacterial/chloroplast-type: R0EX93_9BRAS, R0F7B9_9BRAS, R0FHL9_9BRAS, R0G8B7_9BRAS, R0G9K7_9BRAS, R0GBM4_9BRAS, R0GCA2_9BRAS, R0GJD2_9BRAS, R0GLC5_9BRAS, R0GMB2_9BRAS, R0GNH3_9BRAS, R0GWU3_9BRAS, R0H165_9BRAS, R0HHJ5_9BRAS, R0HLG5_9BRAS, R0HU42_9BRAS, R0HUL1_9BRAS, R0IJ80_9BRAS, R0IJH2_9BRAS, R0IJK4_9BRAS
NAD kinase, and NAD synthase: R0FFF9_9BRAS, R0GJN3_9BRAS, R0GLE5_9BRAS, R0HXS5_9BRAS, R0HZZ9_9BRAS
Mixed, incl. Plastid ribosome, and L21-like superfamily: R0EX93_9BRAS, R0F7B9_9BRAS, R0FHL9_9BRAS, R0G9K7_9BRAS, R0GBM4_9BRAS, R0GCA2_9BRAS, R0GJD2_9BRAS, R0GLC5_9BRAS, R0GMB2_9BRAS, R0GNH3_9BRAS, R0HHJ5_9BRAS, R0HLG5_9BRAS, R0IJ80_9BRAS, R0IJH2_9BRAS, R0IJK4_9BRAS
Mitochondrial pyruvate carrier, and NAD transmembrane transport: R0F846_9BRAS, R0FHK1_9BRAS, R0FKV0_9BRAS, R0G1T5_9BRAS, R0GPK9_9BRAS, R0HDL3_9BRAS
Coenzyme A biosynthesis, and Flavoprotein: R0F1G3_9BRAS, R0FWR0_9BRAS, R0GCS5_9BRAS, R0GK60_9BRAS, R0GNM4_9BRAS, R0GR81_9BRAS, R0HP87_9BRAS, R0HRF6_9BRAS, R0I527_9BRAS, R0IHS5_9BRAS, R0IIS8_9BRAS
Fumble , and Flavoprotein: R0F1G3_9BRAS, R0GCS5_9BRAS, R0GK60_9BRAS, R0I527_9BRAS, R0IHS5_9BRAS
